Organism: Cryomorphaceae bacterium ECT2AJA-044, genome GCA_017798125.1 (Bacteroidota); 4 of 12 orthologous groups of one pathway present.

- ArgD, Acetylornithine aminotransferase (COG4992; EC 2.6.1.11;EC 2.6.1.17): HZ996_09755 (QTN39412.1, 394 aa), HZ996_10215 (QTN39496.1, 428 aa)
- ArgE, Acetylornithine deacetylase (COG0624; EC 3.5.1.16): HZ996_05005 (QTN38532.1, 462 aa)
- CarA, Carbamoylphosphate synthase small subunit (COG0505; EC 6.3.5.5): HZ996_07565 (QTN38995.1, 371 aa)
- CarB, Carbamoylphosphate synthase large subunit (COG0458; EC 6.3.5.5): HZ996_06165 (QTN38749.1, 949 aa)
Not found in this genome: ArgA (COG1246), ArgJ (COG1364), ArgB (COG0548), ArgC (COG0002), ArgD (COG0160), ArgF (COG0078), ArgG (COG0137), ArgH (COG0165)

Pathway or system: Arginine biosynthesis.
